One subsystem of AGORA2 Neisseria elongata subsp glycolytica ATCC 29315, a genome-scale metabolic model of Neisseria elongata subsp glycolytica ATCC 29315, version 2.01: 16 reactions and 6 genes.
Reactions are grouped by the subsystem they have in other AGORA2 strains.

1. 8-amino-7-oxononanoate synthase, EC 2.3.1.47
   L-alanine + H+ + Pimeloyl-CoA ⇌ 8-Amino-7-oxononanoate + CO2 + CoA  (cytoplasm)
   MetaNetX MNXR733

2. adenosylmethionine-8-amino-7-oxononanoate transaminase, EC 2.6.1.62
   8-Amino-7-oxononanoate + S-Adenosyl-L-methionine ⇌ S-Adenosyl-4-methylthio-2-oxobutanoate + 7,8-Diaminononanoate  (cytoplasm)
   Genes: 546263.3.251.peg
   MetaNetX MNXR700

3. dethiobiotin synthase, EC 6.3.3.3
   ATP + CO2 + 7,8-Diaminononanoate → ADP + Dethiobiotin + 3 H+ + phosphate  (cytoplasm)
   Genes: 546263.3.252.peg
   MetaNetX MNXR1455

4. Biotin synthase, EC 2.8.1.6
   S-Adenosyl-L-methionine + Dethiobiotin + Sulfur → Biotin + 5-Deoxyadenosine + H+ + L-methionine  (cytoplasm)
   Genes: 546263.3.851.peg
   MetaNetX MNXR81823

5. 8-amino-7-oxononanoate synthase (pimeloyl-ACP), EC 2.3.1.47
   L-alanine + H+ + Pimeloyl-ACP ⇌ 8-Amino-7-oxononanoate + acyl carrier protein + CO2  (cytoplasm)

6. biotin-carboxyl-carrier-protein:carbon-dioxide ligase (ADP-forming)
   Holocarboxylase (biotin covalent bound to Lys residue of apoC) + ATP + Bicarbonate → ADP + Carboxybiotin-carboxyl-carrier protein + H+ + phosphate  (cytoplasm)
   Genes: unknown gene and g.2182.peg.1681 and unknown gene and g.2182.peg.1495

7. Malonyl-CoA methyltransferase BioC, EC 2.1.1.197
   S-Adenosyl-L-methionine + Malonyl-CoA → S-Adenosyl-L-homocysteine + Malonyl-CoA methyl ester  (cytoplasm)

8. Malonyl-CoA condensation catalyzed by FabH
   H+ + Malonyl-[acyl-carrier protein] + Malonyl-CoA methyl ester → 3-ketoglutaryl-ACP methyl ester + CO2 + CoA  (cytoplasm)

9. 3-ketoacyl-ACP-reductase (FabG)
   3-ketoglutaryl-ACP methyl ester + H+ + NADPH → 3-hydroxyglutaryl-ACP methyl ester + NADP+  (cytoplasm)

10. 3-hydroxyacyl-ACP-dehydratase (FabZ)
   3-hydroxyglutaryl-ACP methyl ester → Enoylglutaryl-ACP methyl ester + H2O  (cytoplasm)

11. Enoyl-ACP-reductase (FabI)
   Enoylglutaryl-ACP methyl ester + H+ + NADPH → Glutaryl-ACP methyl ester + NADP+  (cytoplasm)

12. Glutaryl-ACP condensation catalyzed by FabB or FabF
   Glutaryl-ACP methyl ester + H+ + Malonyl-[acyl-carrier protein] → 3-ketopimeloyl-ACP methyl ester + acyl carrier protein + CO2  (cytoplasm)

13. 3-ketoacyl-ACP-reductase (FabG)
   3-ketopimeloyl-ACP methyl ester + H+ + NADPH → 3-hydroxypimeloyl-ACP methyl ester + NADP+  (cytoplasm)

14. 3-hydroxyacyl-ACP-dehydratase (FabZ)
   3-hydroxypimeloyl-ACP methyl ester → Enoylpimeloyl-ACP methyl ester + H2O  (cytoplasm)

15. Enoyl-ACP-reductase (FabI)
   Enoylpimeloyl-ACP methyl ester + H+ + NADPH → NADP+ + Pimeloyl-ACP methyl ester  (cytoplasm)

16. Cleavage of ester from pimeloyl-ACP methyl ester (BioH), EC 3.1.1.85
   H2O + Pimeloyl-ACP methyl ester → H+ + methanol + Pimeloyl-ACP  (cytoplasm)
   Genes: 546263.3.1448_4.peg

Genes: 546263.3.251.peg, g.2182.peg.1681, g.2182.peg.1495, 546263.3.851.peg, 546263.3.252.peg, 546263.3.1448_4.peg

Subsystem: Biotin metabolism